Protein homeostasis > ubiquitin-proteasome system > ubiquitin-fold protein conjugation > ubiquitin conjugation (ubiquitylation) > ubiquitin-ligase E3 activities > RBR-type E3 ligase activities > plant-specific E3 ubiquitin ligase (RSL/RFA)
Punica granatum, MapMan bin assignment (PLAZA 5.0)

Identifier: 19.2.2.1.4.4.4
Parent bin: Protein homeostasis > ubiquitin-proteasome system > ubiquitin-fold protein conjugation > ubiquitin conjugation (ubiquitylation) > ubiquitin-ligase E3 activities > RBR-type E3 ligase activities

Genes assigned to this bin (9):
PGR044G1674, PGR119G2449, PGR042G3987, PGR042G0209, PGR119G0050, PGR042G2262, PGR102G1122, PGR042G1871, PGR083G0861
